MapMan bin: Phytohormone action > signalling peptides > NCRP (non-cysteine-rich-peptide) category > PNP-peptide activity > PNP precursor polypeptide
Species: Glycine max
Database: MapMan bin assignment (PLAZA 5.0)
Identifier: 11.10.1.12.1
Parent bin: Phytohormone action > signalling peptides > NCRP (non-cysteine-rich-peptide) category > PNP-peptide activity

Genes assigned to this bin (4):
- Glyma.06G069400
- LOC100306194 (uncharacterized LOC100306194)
- LOC100306489 (uncharacterized LOC100306489)
- LOC100803494 (EG45-like domain containing protein)
